A KEGG organism pathway
Organism: Dermacoccus abyssi (Prokaryotes > Bacteria > Actinomycetota > Dermacoccus)
Derived from the reference map by orthology, which does not show that the pathway is active here.

Genes
pcrA (FV141_10060): DNA helicase PcrA [K03657; EC 5.6.2.4]
FV141_03905: ATP-dependent helicase [K03657; EC 5.6.2.4]
FV141_03920: ATP-dependent DNA helicase UvrD2 [K03657; EC 5.6.2.4]
FV141_03445: exodeoxyribonuclease VII large subunit [K03601; EC 3.1.11.6]
FV141_03440: exodeoxyribonuclease VII small subunit [K03602; EC 3.1.11.6]
FV141_13740: single-stranded DNA-binding protein [K03111]
ssb (FV141_04635): single-stranded DNA-binding protein [K03111]
dnaE (FV141_05295): DNA polymerase III subunit alpha [K02337; EC 2.7.7.7]
FV141_13950: DNA polymerase III subunit beta [K02338; EC 2.7.7.7]
holA (FV141_05055): DNA polymerase III subunit delta [K02340; EC 2.7.7.7]
FV141_12080: DNA polymerase III subunit delta' [K02341; EC 2.7.7.7]
FV141_00165: DNA polymerase III subunit epsilon [K02342; EC 2.7.7.7]
FV141_05465: DEDD exonuclease domain-containing protein [K02342; EC 2.7.7.7]
ligA (FV141_04430): NAD-dependent DNA ligase LigA [K01972; EC 6.5.1.2]

The pathway described above: Mismatch repair - Dermacoccus abyssi
KEGG pathway day03430
Class: Genetic Information Processing > Replication and repair

DNA mismatch repair (MMR) is a highly conserved biological pathway that plays a key role in maintaining genomic stability. MMR corrects DNA mismatches generated during DNA replication, thereby preventing mutations from becoming permanent in dividing cells. MMR also suppresses homologous recombination and was recently shown to play a role in DNA damage signaling. Defects in MMR are associated with genome-wide instability, predisposition to certain types of cancer including HNPCC, resistance to certain chemotherapeutic agents, and abnormalities in meiosis and sterility in mammalian systems. The Escherichia coli MMR pathway has been extensively studied and is well characterized. In E. coli, the mismatch-activated MutS-MutL-ATP complex licenses MutH to incise the nearest unmethylated GATC sequence. UvrD and an exonuclease generate a gap. This gap is filled by pol III and DNA ligase. The GATC sites are then methylated by Dam. Several human MMR proteins have been identified based on their homology to E. coli MMR proteins. These include human homologs of MutS and MutL. Although E. coli MutS and MutL proteins are homodimers, human MutS and MutL homologs are heterodimers. The role of hemimethylated dGATC sites as a signal for strand discrimination is not conserved from E. coli to human. Human MMR is presumed to be nick-directed in vivo, and is thought to discriminate daughter and template strands using a strand-specific nick.
